Streptomycin biosynthesis in Persicobacter sp. JZB09
Subsystem of KBase model GCF_001308105.1, a genome-scale metabolic model of Persicobacter sp. JZB09. It holds 7 reactions and 17 genes.
The model file names no subsystems; reactions are grouped by the subsystem or pathway that their identifiers have in BiGG, VMH, KEGG or MetaCyc, so a group may be only a fragment of its pathway.

1. dTTP:alpha-D-glucose-1-phosphate thymidylyltransferase (rxn01675_c0), EC 2.7.7.24
   Glucose-1-phosphate + TTP <-> PPi + dTDPglucose  (cytosol)
   Genes: AO081_RS00450 and AO081_RS04560 and AO081_RS04240 and AO081_RS03870

2. dTDPglucose 4,6-hydro-lyase (rxn01997_c0), EC 4.2.1.46
   dTDPglucose -> H2O + dTDP-4-oxo-6-deoxy-D-glucose  (cytosol)
   Genes: AO081_RS04235

3. dTDP-4-dehydro-6-deoxy-D-glucose 3,5-epimerase (rxn02000_c0), EC 5.1.3.13
   dTDP-4-oxo-6-deoxy-D-glucose <-> dTDP-4-oxo-L-rhamnose  (cytosol)
   Genes: AO081_RS00445 and AO081_RS25400 and AO081_RS01015 and AO081_RS25405

4. dTDP-6-deoxy-L-mannose:NADP+ 4-oxidoreductase (rxn02003_c0), EC 1.1.1.133
   NADP + dTDP-rhamnose <-> NADPH + H+ + dTDP-4-oxo-L-rhamnose  (cytosol)
   Genes: AO081_RS05095 and AO081_RS25290 and AO081_RS00440

5. 1D-myo-Inositol 3-phosphate phosphohydrolase (rxn00883_c0), EC 3.1.3.25
   H2O + Inositol 3-phosphate -> Phosphate + L-Inositol  (cytosol)
   Genes: AO081_RS02965

6. myo-Inositol:NAD+ 2-oxidoreductase (rxn00879_c0), EC 1.1.1.18
   NAD + L-Inositol <-> NADH + H+ + 2-Inosose  (cytosol)
   Genes: AO081_RS28600

7. ATP:D-glucose 6-phosphotransferase (rxn00216_c0), EC 2.7.1.1, 2.7.1.2
   ATP + D-Glucose <-> ADP + H+ + D-glucose-6-phosphate  (cytosol)
   Genes: AO081_RS22930 and AO081_RS08290 and AO081_RS29280

Genes: AO081_RS00445, AO081_RS25400, AO081_RS01015, AO081_RS25405, AO081_RS04235, AO081_RS28600, AO081_RS00450, AO081_RS04560, AO081_RS04240, AO081_RS03870, AO081_RS02965, AO081_RS22930, AO081_RS08290, AO081_RS29280, AO081_RS05095, AO081_RS25290, AO081_RS00440